A KEGG organism pathway
Organism: Micromonospora cathayae (Prokaryotes > Bacteria > Actinomycetota > Micromonospora)
The steps and any description are KEGG's general ones. This genome's genes are matched to them by orthology.
Only part of this genome's gene assignments is listed here.

[Reaction sequence 1 (genes listed for only part of it)]
1) 2-Oxoglutarate + Enzyme N6-(lipoyl)lysine => [Dihydrolipoyllysine-residue succinyltransferase] S-succinyldihydrolipoyllysine. Reaction R00621 then R03316 or R01700.
2) [Dihydrolipoyllysine-residue succinyltransferase] S-succinyldihydrolipoyllysine <=> Succinyl-CoA + Enzyme N6-(dihydrolipoyl)lysine. Reaction R02570.
3) Enzyme N6-(dihydrolipoyl)lysine <=> Enzyme N6-(lipoyl)lysine. Enzyme N6-(dihydrolipoyl)lysine + NAD+ <=> Enzyme N6-(lipoyl)lysine + NADH + H+ (R07618, EC 1.8.1.4). Catalysed by dihydrolipoyl dehydrogenase: lpdA (PVK37_29155).
  Alternative to steps 1-2: 2-Oxoglutarate <=> Succinyl-CoA. 2 Reduced ferredoxin + Succinyl-CoA + CO2 + 2 H+ <=> 2 Oxidized ferredoxin + 2-Oxoglutarate + CoA (R01197, EC 1.2.7.11, 1.2.7.3). Catalysed by 2-oxoglutarate/2-oxoacid ferredoxin oxidoreductase subunit beta: PVK37_09630.
4) Succinyl-CoA <=> Succinate. ATP + Succinate + CoA <=> ADP + Orthophosphate + Succinyl-CoA (R00405, EC 6.2.1.5). Catalysed by succinyl-CoA synthetase alpha subunit: sucD (PVK37_01875); succinyl-CoA synthetase beta subunit: sucC (PVK37_01880).
5) Succinate <=> Fumarate. Quinone + Succinate <=> Hydroquinone + Fumarate (R02164, EC 1.3.5.1). Catalysed by succinate dehydrogenase flavoprotein subunit: PVK37_01620; succinate dehydrogenase iron-sulfur subunit: PVK37_01625.
6) Fumarate <=> (S)-Malate. (S)-Malate <=> Fumarate + H2O (R01082, EC 4.2.1.2). Catalysed by fumarate hydratase, class II: PVK37_04145.
7) (S)-Malate => Oxaloacetate. Reaction R00342 or R00361.

[Reaction sequence 2 (genes listed for only part of it)]
1) Oxaloacetate + Acetyl-CoA <=> Citrate. Citrate + CoA <=> Acetyl-CoA + H2O + Oxaloacetate (R00351, EC 2.3.3.1). Catalysed by citrate synthase: PVK37_08735.
2) Citrate <=> Isocitrate. Reaction R01325 then R01900 or R01324.
3) Isocitrate => 2-Oxoglutarate. Isocitrate + NADP+ <=> Oxalosuccinate + NADPH + H+ (R01899, EC 1.1.1.42). Catalysed by isocitrate dehydrogenase: PVK37_01825. Then: Oxalosuccinate <=> 2-Oxoglutarate + CO2 (R00268, EC 1.1.1.42). Catalysed by isocitrate dehydrogenase: PVK37_01825. Alternatively: Isocitrate + NADP+ <=> 2-Oxoglutarate + CO2 + NADPH + H+ (R00267, EC 1.1.1.42). Catalysed by isocitrate dehydrogenase: PVK37_01825.

[Further reactions]
  Pyruvate <=> Acetyl-CoA. 2 Reduced ferredoxin + Acetyl-CoA + CO2 + 2 H+ <=> 2 Oxidized ferredoxin + Pyruvate + CoA (R01196, EC 1.2.7.11). Catalysed by 2-oxoglutarate/2-oxoacid ferredoxin oxidoreductase subunit beta: PVK37_09630.
  [Dihydrolipoyllysine-residue acetyltransferase] S-acetyldihydrolipoyllysine <=> Acetyl-CoA + Enzyme N6-(dihydrolipoyl)lysine. Acetyl-CoA + Enzyme N6-(dihydrolipoyl)lysine <=> CoA + [Dihydrolipoyllysine-residue acetyltransferase] S-acetyldihydrolipoyllysine (R02569, EC 2.3.1.12). Catalysed by pyruvate dehydrogenase E2 component (dihydrolipoyllysine-residue acetyltransferase): sucB (PVK37_29160).
  Oxaloacetate => Phosphoenolpyruvate. GTP + Oxaloacetate <=> GDP + Phosphoenolpyruvate + CO2 (R00431, EC 4.1.1.32). Catalysed by phosphoenolpyruvate carboxykinase (GTP): PVK37_10780.
  Oxaloacetate => Phosphoenolpyruvate. ITP + Oxaloacetate <=> IDP + Phosphoenolpyruvate + CO2 (R00726, EC 4.1.1.32). Catalysed by phosphoenolpyruvate carboxykinase (GTP): PVK37_10780.

This pathway is Citrate cycle (TCA cycle) - Micromonospora cathayae.
KEGG pathway mcay00020
Class: Metabolism > Carbohydrate metabolism

[Modules complete in this genome]
  Citrate cycle, first carbon oxidation, oxaloacetate => 2-oxoglutarate (M00010)
  Citrate cycle, second carbon oxidation, 2-oxoglutarate => oxaloacetate (M00011)
  Gluconeogenesis, oxaloacetate => fructose-6P (M00003)
